# Riboflavin metabolism - Altererythrobacter rubellus
KEGG pathway arue00740
Organism: Altererythrobacter rubellus (Prokaryotes > Bacteria > Alphaproteobacteria > Altererythrobacter)
Projected from a reference pathway through KEGG orthologs, so not all of it need apply to this organism.
Only part of this genome's gene assignments is listed here.
Class: Metabolism > Metabolism of cofactors and vitamins

## Reactions
- GTP => 2,5-Diamino-6-(5-phospho-D-ribosylamino)pyrimidin-4(3H)-one. GTP + 4 H2O <=> Formate + 2,5-Diamino-6-(5-phospho-D-ribosylamino)pyrimidin-4(3H)-one + 2 Orthophosphate (R00425, EC 3.5.4.25). Catalysed by GTP cyclohydrolase II: ribA (QQX03_00975); 3,4-dihydroxy 2-butanone 4-phosphate synthase / GTP cyclohydrolase II: ribB (QQX03_08135).
- 2,5-Diamino-6-(5-phospho-D-ribosylamino)pyrimidin-4(3H)-one => 5-Amino-6-(5'-phosphoribosylamino)uracil. 2,5-Diamino-6-(5-phospho-D-ribosylamino)pyrimidin-4(3H)-one + H2O <=> 5-Amino-6-(5'-phosphoribosylamino)uracil + Ammonia (R03459, EC 3.5.4.26). Catalysed by diaminohydroxyphosphoribosylaminopyrimidine deaminase / 5-amino-6-(5-phosphoribosylamino)uracil reductase: ribD (QQX03_10980).
- 5-Amino-6-(5'-phosphoribosylamino)uracil => 5-Amino-6-(5'-phospho-D-ribitylamino)uracil. 5-Amino-6-(5'-phospho-D-ribitylamino)uracil + NADP+ <=> 5-Amino-6-(5'-phosphoribosylamino)uracil + NADPH + H+ (R03458, EC 1.1.1.193). Catalysed by diaminohydroxyphosphoribosylaminopyrimidine deaminase / 5-amino-6-(5-phosphoribosylamino)uracil reductase: ribD.
- D-Ribulose 5-phosphate => L-3,4-Dihydroxybutan-2-one 4-phosphate. D-Ribulose 5-phosphate <=> L-3,4-Dihydroxybutan-2-one 4-phosphate + Formate (R07281, EC 4.1.99.12). Catalysed by 3,4-dihydroxy 2-butanone 4-phosphate synthase / GTP cyclohydrolase II: ribB.
- 5-Amino-6-(1-D-ribitylamino)uracil + L-3,4-Dihydroxybutan-2-one 4-phosphate => 6,7-Dimethyl-8-(D-ribityl)lumazine. 5-Amino-6-(1-D-ribitylamino)uracil + L-3,4-Dihydroxybutan-2-one 4-phosphate <=> 6,7-Dimethyl-8-(D-ribityl)lumazine + 2 H2O + Orthophosphate (R04457, EC 2.5.1.78). Catalysed by 6,7-dimethyl-8-ribityllumazine synthase: ribH (QQX03_08140).
- Riboflavin => FMN. ATP + Riboflavin <=> ADP + FMN (R00549, EC 2.7.1.26). Catalysed by riboflavin kinase / FMN adenylyltransferase: QQX03_02420.
- FMN => FAD. ATP + FMN <=> Diphosphate + FAD (R00161, EC 2.7.7.2). Catalysed by riboflavin kinase / FMN adenylyltransferase: QQX03_02420.
